MapMan bin: Amino acid metabolism > biosynthesis > glutamate family > histidine > histidinol-phosphate aminotransferase
Species: Helianthus annuus
Database: MapMan bin assignment (PLAZA 5.0)
Identifier: 4.1.1.2.7
Parent bin: Amino acid metabolism > biosynthesis > glutamate family > histidine

Genes assigned to this bin (2):
- HanXRQChr06g0184941
- HanXRQChr14g0428861
